D-glycero-D-manno-heptose 7-phosphate biosynthesis in Acidithiobacillus caldus ATCC 51756

Class: Carbohydrate biosynthesis. Proteins placed by automatic annotation (unreviewed entries).

Sub-pathway: D-glycero-alpha-D-manno-heptose 7-phosphate and D-glycero-beta-D-manno-heptose 7-phosphate from sedoheptulose 7-phosphate
Step 1 of 1: D-sedoheptulose-7-phosphate isomerase (EC 5.3.1.28). Genes: gmhA (Acaty_c2609, A0A060A2X2)
  2 D-sedoheptulose 7-phosphate = D-glycero-alpha-D-manno-heptose 7-phosphate + D-glycero-beta-D-manno-heptose 7-phosphate [RHEA:27489]
